MapMan bin: Protein biosynthesis > aminoacyl-tRNA synthetase activities > isoleucine-tRNA ligase
Species: Beta vulgaris
Database: MapMan bin assignment (PLAZA 5.0)
Identifier: 17.2.11
Parent bin: Protein biosynthesis > aminoacyl-tRNA synthetase activities

Genes assigned to this bin (2):
- EL10Ac9g22594
- EL10Ac3g05575
